Organism: Solanum lycopersicum
Source: MapMan bin assignment (MapMan store resource 539)

Genes assigned to this bin (1):
- Solyc12g021360

MapMan bin: Protein homeostasis > proteolysis > serine-type peptidase activities > mitochondrion Clp-type protease complex > substrate adaptor (PDIP38-like)
Identifier: 19.4.2.8.3
Parent bin: Protein homeostasis > proteolysis > serine-type peptidase activities > mitochondrion Clp-type protease complex
